Organism: Capsella grandiflora
Source: CgrandifloraCyc enzyme list, placed on PMN pathways by enzyme name (computationally predicted pathway/genome database)

Steps:
1. 4-methyl-5-(2-phosphooxyethyl)thiazole + 4-amino-2-methyl-5-(diphosphooxymethyl)pyrimidine + H+ => thiamine phosphate + diphosphate (EC 2.5.1.3)
   enzyme: thiamine phosphate synthase, encoded by Cagra.0114s0010, Cagra.1632s0004
2. thiamine phosphate + H2O => thiamine + phosphate (EC 3.1.3.100)
   no enzyme is linked to this step in the database
3. thiamine + ATP => H+ + thiamine diphosphate + AMP (EC 2.7.6.2)
   enzyme: thiamine pyrophosphokinase, encoded by Cagra.27156s0001, Cagra.1268s0055

Genes (4): Cagra.0114s0010, Cagra.1632s0004, Cagra.27156s0001, Cagra.1268s0055

Pathway name: thiamine diphosphate biosynthesis IV (eukaryotes)

Identifier: PWY-6908
Synonyms: thiamin diphosphate biosynthesis IV (eukaryotes); vitamin B1 biosynthesis IV (eukaryotes); thiamine diphosphate biosynthesis (plants)
Pathway class: Thiamine Diphosphate Biosynthesis
Part of: superpathway of thiamine diphosphate biosynthesis III (eukaryotes)
Linked pathways: 4-amino-2-methyl-5-(diphosphooxymethyl)pyrimidine -> 4-amino-2-methyl-5-diphosphomethylpyrimidine biosynthesis II; 4-methyl-5-(2-phosphooxyethyl)thiazole -> thiazole biosynthesis III (eukaryotes)
Evidence in the reference record: computational

Summary (from the reference record of this pathway):
General Background Thiamine diphosphate, also known as vitamin B1, is known to play a fundamental role in energy metabolism. It is an essential cofactor for a variety of enzymes such as transketolase, pyruvate dehydrogenase, pyruvate decarboxylase, and α-ketoglutarate dehydrogenase [PMID 15326535]. Its discovery followed from the original early research on the anti-beriberi factor found in rice bran. Beriberi, a neurological disease, was particularly prevalent in Asia, where the refining of rice resulted in the removal of the thiamine-containing husk. Thiamine is synthesized de novo by microorganisms, plants and some lower eukaryotes (e.g. Plasmodium), but not by higher eukaryotes, which must obtain it through their diet. About This Pathway Thiamine biosynthesis is composed of the separate formation of the pyrimidine and thiazole moieties, which are subsequently coupled to form thiamine phosphate (see thiamine diphosphate biosynthesis II (Bacillus)). This pathway describes the last part of the thiamine biosynthesis pathway in Staphylococcus aureus - the coupling of the two moieties of thiamine, the thiazole and the pyrimidine, forming thiamine phosphate, and its phosphorylation to the biologically active form, thiamine diphosphate. While most bacteria achieve this phosphorylation in a single step, catalyzed by thiamine monophosphate kinase (thiL) (see thiamine diphosphate biosynthesis II (Bacillus)), eukaryotes lack that enzyme and instead utilize a pathway where thiamine phosphate is first dephosphorylated to thiamine, which is then diphosphorylated to thiamine diphosphate (see superpathway of thiamine diphosphate biosynthesis III (eukaryotes)) [PMID 19888457]. The first step in this pathway is catalyzed in Arabidopsis by the TH1 gene product, a multifunctional, chloroplast-localized protein capable of catalyzing several sequential steps in thiamine (vitamin B1) biosynthesis [PMID 17174261, 16666289]. The next step, Thiamine phosphate phosphatase, has been detected in partially purified Arabidopsis extracts, and was associated with a low molecular weight (~10 kD) protein [PMID 16666289]. However, the exact identity of this enzyme is still not known. The last step in the pathway is catalyzed in Arabidopsis by two similar cytosolic proteins, TPK1 and TPK2 [PMID 17611796]. The subcellular compartmentalization of thiamine biosynthesis is a subject of on-going investigation. While the Arabidopsis proteins TH1, ThiC, and TH1, which catalyze the early parts of the pathway, all localize to the chloroplasts [PMID 18048325, 18332905, 17174261, 11575719], the downstream TPK1 and TPK2 enzymes are both cytosolic in Arabidopsis [PMID 17611796], suggesting that intermediates in the vitamin B1 biosynthesis pathway may need to be transported out of organelles for TPP synthesis to be completed.
